Organism: Galdieria sulphuraria
Source: MapMan bin assignment (Mercator4 X4, Ensembl Plants 39)

Genes assigned to this bin (1):
- Gasu_46480 (60S ribosomal protein L18e)

MapMan bin: Protein biosynthesis > cytosolic ribosome > large subunit (LSU) > LSU proteome component > RPL18 component
Identifier: 17.1.1.1.18
Parent bin: Protein biosynthesis > cytosolic ribosome > large subunit (LSU) > LSU proteome component
